EIF1AY: predicted functional interactions
Reactome functional interaction network. Organism: Homo sapiens.

EIF1AY has a predicted functional interaction (classifier score) with EIF1AX (0.95), EIF3C (0.91), EIF3CL (0.91), EIF4A1 (0.88), EIF4A2 (0.90), EIF5 (0.90), EIF5B (0.93), FAU (0.90), RPL32 (0.89), RPS23 (0.88), RPS27 (0.89), RPS27L (0.89), RPS4Y2 (0.88), RPS5 (0.88).